# Nutrient uptake > metal homeostasis > copper > regulation > copper homeostasis regulator (SPL7)

Organism: Punica granatum
Source: MapMan bin assignment (PLAZA 5.0)

Genes assigned to this bin (1):
- PGR031G0339

Identifier: 25.4.3.1.1
Parent bin: Nutrient uptake > metal homeostasis > copper > regulation
